Organism: Cardamine hirsuta
Source: MapMan bin assignment (PLAZA 5.0)

TREX/THO trafficking complex (20):
CARHR026420 CARHR036370 CARHR058200 CARHR076980 CARHR109870 CARHR144830 CARHR181170 CARHR190510 CARHR196370 CARHR202120 CARHR203490 CARHR210610 CARHR210830 CARHR215120 CARHR231320 CARHR255630 CARHR269490 CARHR272630 CARHR273580 CARHR288950

TREX-2 trafficking complex (11):
CARHR109990, CARHR055420, CARHR122310, CARHR164290, CARHR049490, CARHR134130, CARHR051760, CARHR054270, CARHR159830, CARHR246070, CARHR052830

Remodeling (3):
CARHR013490, CARHR162960, CARHR045230

MapMan bin: RNA processing > messenger ribonucleoparticle (mRNP) export
Identifier: 16.10
Parent bin: RNA processing
Child terms with annotated genes: RNA processing > messenger ribonucleoparticle (mRNP) export > TREX/THO mRNP trafficking complex (20); RNA processing > messenger ribonucleoparticle (mRNP) export > TREX-2 mRNP trafficking complex (11); RNA processing > messenger ribonucleoparticle (mRNP) export > mRNP remodeling (3)
